Organism: Micromonas pusilla CCMP1545
Source: MpusillaCyc enzyme list, placed on PMN pathways by enzyme name (computationally predicted pathway/genome database)

Reaction steps:
1. ATP + L-aspartate + ammonium => diphosphate + AMP + L-asparagine + H+ (EC 6.3.1.1)
   enzyme: asparagine synthetase, encoded by MICPUC2.GENEWISE1.C_20577, MICPUC2.EUGENE.0000040138, MICPUC2.E_GW1.12.47.1, MICPUC2.EUGENE.0000040491, GW1.3.1862.1

Genes (5): MICPUC2.GENEWISE1.C_20577, MICPUC2.EUGENE.0000040138, MICPUC2.E_GW1.12.47.1, MICPUC2.EUGENE.0000040491, GW1.3.1862.1

This is the pathway L-asparagine biosynthesis II

Identifier: ASPARAGINESYN-PWY
Synonyms: L-asparagine - L-aspartate pathway
Pathway class: L-asparagine Biosynthesis
Part of: superpathway of L-asparagine biosynthesis
Evidence in the reference record: experimental
